Organism: Sorghum bicolor
Source: MapMan bin assignment (PLAZA 5.0)

Genes assigned to this bin (7):
- LOC8073075 (histone deacetylase 6)
- LOC8078655 (histone deacetylase 19)
- LOC8082952 (probable histone deacetylase 19)
- LOC8065038 (probable histone deacetylase 19)
- LOC8058527 (histone deacetylase 8)
- Sobic.005G079400
- LOC8075265 (histone deacetylase 9)

MapMan bin: Chromatin organisation > post-translational histone modification > histone deacetylation > HD1 histone deacetylase family > class-I histone deacetylase activities > histone deacetylase (HDA8)
Identifier: 12.3.2.1.1.3
Parent bin: Chromatin organisation > post-translational histone modification > histone deacetylation > HD1 histone deacetylase family > class-I histone deacetylase activities
